Organism: Bos taurus

Ligands in cell-cell communication lists:
- ITGB2 (Integrin beta-2): listed by ConnectomeDB2025; inferred from the human pair; PMID 1980124
- MUC1 (Mucin-1): listed by ConnectomeDB2025; inferred from the human pair; PMID 22866263
- SELP (P-selectin): listed by ConnectomeDB2025; inferred from the human pair; PMID 14507735

Receptor: ICAM1
Protein name: Intercellular adhesion molecule 1